A KEGG organism pathway
Organism: Kushneria marisflavi (Prokaryotes > Bacteria > other Gammaproteobacteria > Kushneria)
The steps and any description are KEGG's general ones. This genome's genes are matched to them by orthology.

Reactions:
Acetyl-CoA => Malonyl-CoA. ATP + Acetyl-CoA + HCO3- <=> ADP + Orthophosphate + Malonyl-CoA (R00742, EC 6.4.1.2). Catalysed by acetyl-CoA/propionyl-CoA/long-chain acyl-CoA carboxylase, biotin carboxylase, biotin carboxyl carrier protein: B9H00_08280.
Malonyl-CoA + Acyl-carrier protein => Malonyl-[acyl-carrier protein]. Malonyl-CoA + Acyl-carrier protein <=> CoA + Malonyl-[acyl-carrier protein] (R01626, EC 2.3.1.39). Catalysed by [acyl-carrier-protein] S-malonyltransferase: B9H00_00990.
Very-long-chain acyl-CoA => Very-long-chain alpha-carboxyacyl-CoA. ATP + Very-long-chain acyl-CoA + HCO3- <=> ADP + Orthophosphate + Very-long-chain alpha-carboxyacyl-CoA (R13256, EC 6.4.1.-). Catalysed by acetyl-CoA/propionyl-CoA/long-chain acyl-CoA carboxylase, biotin carboxylase, biotin carboxyl carrier protein: B9H00_08280.
Apo-[acyl-carrier protein] => Acyl-carrier protein. CoA + Apo-[acyl-carrier protein] <=> Adenosine 3',5'-bisphosphate + Acyl-carrier protein (R01625, EC 2.7.8.7). Catalysed by enterobactin synthetase component D / holo-[acyl-carrier protein] synthase: B9H00_02750.

Other genes on the map:
B9H00_00980: acyl carrier protein [K02078]
B9H00_13010: acyl carrier protein [K02078]

The pathway described above: Mycolic acid biosynthesis - Kushneria marisflavi
KEGG pathway kma00074
Class: Metabolism > Lipid metabolism

Mycolic acids are alpha-alkyl, beta-hydroxy long-chain fatty acids, which are essential components of the cell walls of mycobacteria and related bacteria such as Nocardia and Rhodococcus. The structures of mycolic acids are composed of a meromycolic chain and an alpha-branch. Functional groups and carbon chain lengths vary depending on the genus, species and strain levels of bacteria. Corynebacteria also synthesize mycolic acids, called corynomycolic acids, which are shorter and less modified than mycobacterial mycolic acids. In mycobacteria, the biosynthetic pathway starts with de novo synthesis and elongation of fatty acids by FAS I and FAS II, respectively. FAS II products undergo further elongation, desaturation and modification to produce meromycolic acids, while carboxylation of very-long-chain acyl-CoA further elongated by FAS I yields carboxyacyl-CoA (alpha-branch). Mycolic beta-ketoester formed by condensation of the activated meromycolic chain and the carboxylated acyl chain, upon reduction, leads to the mature mycolate, TMM (trehalose monomycolate). Mycolyltransferase (Ag85) then catalyzes the transfer of a mycolate from TMM to the cell wall arabinogalactan and to other TMMs to form mAGP and TDM (trehalose dimycolate), respectively.
